Clusters of the STRING functional association network
Organism: Caballeronia sordidicola

Mixed, incl. Domain of unknown function (DUF1840), and AsmA-like C-terminal region: DFH23_03946; AWB64_00861; DFH23_03935; DFH23_03906; DFH23_03675; DFH23_03853; GCA_000729995_08692
Mixed, incl. Heparin binding, and SmpA / OmlA family: DFH23_03940; DFH23_03921; DFH23_03742; DFH23_07557; DFH23_00582
Mostly uncharacterized, incl. AzlC protein, and Histone H1-like nucleoprotein HC2: DFH23_04073; DFH23_03541; DFH23_03540; DFH23_02537; DFH23_01283; GCA_000729995_04476; DFH23_01285; DFH23_01286; GCA_000729995_04581; DFH23_03289; DFH23_01185; BSU04_41180; DFH23_02718; DFH23_04613
Mixed, incl. AzlC protein, and Histone H1-like nucleoprotein HC2: DFH23_03541; DFH23_03540; DFH23_02537; GCA_000729995_04581; DFH23_03289; BSU04_41180; DFH23_02718; DFH23_04613
Mixed, incl. ubiE/COQ5 methyltransferase family, and RDD family: DFH23_04073; DFH23_01283; GCA_000729995_04476; DFH23_01285; DFH23_01286; DFH23_01185
Mostly uncharacterized, incl. OpgC protein, and Putative PepSY_TM-like: DFH23_01908; GCA_000729995_00429; DFH23_04053; DFH23_03992; DFH23_03756; GCA_000729995_02316; DFH23_01539; DFH23_03224; DFH23_03124; DFH23_03103; GCA_000729995_03171; DFH23_03550; DFH23_03546; DFH23_03532; DFH23_03487; DFH23_00242; DFH23_00243; DFH23_00488; DFH23_00535; DFH23_04188; DFH23_06389; DFH23_03287; DFH23_03288; DFH23_01337; DFH23_00837; DFH23_01215; DFH23_01192; DFH23_06553; DFH23_02846; DFH23_02609; DFH23_02593; DFH23_02578; DFH23_04199
Mostly uncharacterized, incl. OpgC protein, and Putative PepSY_TM-like: DFH23_01908; GCA_000729995_00429; DFH23_04053; DFH23_03992; DFH23_03756; DFH23_01539; DFH23_03224; DFH23_03124; DFH23_03103; GCA_000729995_03171; DFH23_03550; DFH23_03546; DFH23_03532; DFH23_03487; DFH23_00488; DFH23_04188; DFH23_06389; DFH23_01337; DFH23_00837; DFH23_01215; DFH23_06553; DFH23_02609; DFH23_02593; DFH23_02578; DFH23_04199
Mixed, incl. OpgC protein, and Putative transposase of IS4/5 family (DUF4096): DFH23_01908; DFH23_03992; DFH23_03756; DFH23_01539; DFH23_03224; DFH23_03124; DFH23_03103; DFH23_03550; DFH23_03546; DFH23_03487; DFH23_00488; DFH23_06389; DFH23_01337; DFH23_00837; DFH23_01215; DFH23_06553; DFH23_02609; DFH23_02593; DFH23_02578; DFH23_04199
Mixed, incl. Putative transposase of IS4/5 family (DUF4096), and OpgC protein: DFH23_01539; DFH23_03224; DFH23_03124; DFH23_03103; DFH23_03550; DFH23_03546; DFH23_03487; DFH23_00488; DFH23_00837; DFH23_06553; DFH23_02609; DFH23_02593; DFH23_02578; DFH23_04199
Mixed, incl. O-Antigen ligase, and Domain of unknown function (DUF4136): DFH23_03124; DFH23_03103; DFH23_03550; DFH23_03546; DFH23_03487; DFH23_00488
Mixed, incl. OpgC protein, and Response to virus: DFH23_01539; DFH23_03224; DFH23_06553; DFH23_02609; DFH23_02593
Mixed, incl. Surface antigen variable number repeat, and Phosphoglycerate mutase activity: GCA_000729995_02316; DFH23_00535; DFH23_03287; DFH23_03288; DFH23_01192; DFH23_02846
Phospholipid transport, and Lipoprotein transport: DFH23_03925; DFH23_03924; DFH23_03923; DFH23_03922; DFH23_03804; lptA; DFH23_03806; lolA; DFH23_03318; DFH23_03317; DFH23_07574; DFH23_07573; DFH23_07572; lptD-2; DFH23_04560; DFH23_04569; DFH23_00373; DFH23_00374; DFH23_00375; DFH23_00376; DFH23_00377; DFH23_00378; DFH23_02843; lolD
Lipoprotein transport, and Lipopolysaccharide transport: DFH23_03804; lptA; DFH23_03806; lolA; DFH23_03318; DFH23_03317; DFH23_07574; DFH23_07573; DFH23_07572; lptD-2; DFH23_02843; lolD
Lipopolysaccharide transport, and ATP-binding cassette (ABC) transporter complex: DFH23_03804; lptA; DFH23_03806; DFH23_03318; DFH23_03317; lptD-2
Lipoprotein transport: lolA; DFH23_07574; DFH23_07573; DFH23_07572; DFH23_02843; lolD
Protein folding: clpB; GCA_000729995_01623; DFH23_07359; GCA_000729995_03530; DFH23_08929; DFH23_00150; GCA_000729995_04730; GCA_000729995_04852; htpG; DFH23_04500; DFH23_00423; GCA_000729995_07001; DFH23_02808; DFH23_02807; GCA_000729995_08794
Phospholipid transport: DFH23_03925; DFH23_03924; DFH23_03923; DFH23_03922; DFH23_04560; DFH23_04569; DFH23_00373; DFH23_00374; DFH23_00375; DFH23_00377; DFH23_00378
Phospholipid transporter activity, and MlaC protein: DFH23_00373; DFH23_00374; DFH23_00375; DFH23_00377; DFH23_00378
Mixed, incl. Protein peptidyl-prolyl isomerization, and Hsp70 protein: DFH23_00150; GCA_000729995_04730; GCA_000729995_04852; DFH23_00423; GCA_000729995_07001; DFH23_02808
Mixed, incl. Copper resistance protein D, and Cell surface: DFH23_03930; DFH23_08456; DFH23_01318; DFH23_02996; DFH23_03310
Mixed, incl. Ribonuclease, and PP-loop family: DFH23_03647; DFH23_03648; DFH23_03764; DFH23_03765; DFH23_01450; DFH23_01277; DFH23_01278; ttcA; DFH23_00118; DFH23_00117; DFH23_00115; DFH23_04778; DFH23_08279
Ribonuclease, and Heme metabolic process: DFH23_03647; DFH23_03648; DFH23_01450; DFH23_00115; DFH23_08279
Mixed, incl. PP-loop family, and Cytokinin biosynthesis: DFH23_01277; DFH23_01278; ttcA; DFH23_00118; DFH23_00117; DFH23_04778
Mixed, incl. Biopolymer transport protein ExbD/TolR, and Siderophore transmembrane transporter activity: GCA_000729995_01137; DFH23_03638; DFH23_03639; DFH23_01372; DFH23_01371; DFH23_01370; DFH23_01363; DFH23_01362; DFH23_01361; DFH23_01360; DFH23_01359; GCA_000729995_04225; GCA_000729995_04226; DFH23_05313; DFH23_05312; DFH23_05311; DFH23_05310; DFH23_05309; GCA_000729995_04915; cpoB; pal; tolB; DFH23_00631; DFH23_00632; tolQ; GCA_000729995_05686; DFH23_04564; DFH23_04565; DFH23_10091; DFH23_10090; DFH23_10089; GCA_000729995_07024; GCA_000729995_07025; GCA_000729995_07026; DFH23_02656; DFH23_02655; DFH23_02654; DFH23_02653; DFH23_04645
Mixed, incl. Biopolymer transport protein ExbD/TolR, and Siderophore transmembrane transporter activity: GCA_000729995_01137; DFH23_03638; DFH23_03639; DFH23_01372; DFH23_01371; DFH23_01370; GCA_000729995_04225; GCA_000729995_04226; DFH23_05313; DFH23_05312; DFH23_05311; DFH23_05310; DFH23_05309; GCA_000729995_04915; cpoB; pal; tolB; DFH23_00631; DFH23_00632; tolQ; GCA_000729995_05686; DFH23_04564; DFH23_04565; DFH23_10091; DFH23_10090; DFH23_10089; GCA_000729995_07024; GCA_000729995_07025; GCA_000729995_07026; DFH23_02656; DFH23_02655; DFH23_02654; DFH23_02653; DFH23_04645
Mixed, incl. Biopolymer transport protein ExbD/TolR, and Energy transducer activity: GCA_000729995_01137; DFH23_03638; DFH23_03639; DFH23_01372; DFH23_01371; DFH23_01370; DFH23_05313; DFH23_05312; DFH23_05311; DFH23_05310; DFH23_05309; cpoB; pal; tolB; DFH23_00631; DFH23_00632; tolQ; GCA_000729995_05686; DFH23_10091; DFH23_10090; DFH23_10089; GCA_000729995_07024; GCA_000729995_07025; GCA_000729995_07026; DFH23_02656; DFH23_02655; DFH23_02654; DFH23_02653
Mixed, incl. Biopolymer transport protein ExbD/TolR, and Energy transducer activity: GCA_000729995_01137; DFH23_03638; DFH23_03639; DFH23_01372; DFH23_01371; DFH23_01370; cpoB; pal; tolB; DFH23_00631; DFH23_00632; tolQ; GCA_000729995_05686; DFH23_10091; DFH23_10090; DFH23_10089; GCA_000729995_07024; GCA_000729995_07025; GCA_000729995_07026
Biopolymer transport protein ExbD/TolR, and Gram-negative bacterial TonB protein C-terminal: GCA_000729995_01137; DFH23_03638; DFH23_03639; DFH23_01372; DFH23_01371; DFH23_01370; GCA_000729995_05686; DFH23_10091; DFH23_10090; DFH23_10089; GCA_000729995_07024; GCA_000729995_07025; GCA_000729995_07026
Gram-negative bacterial TonB protein C-terminal, and Biopolymer transport protein ExbD/TolR: DFH23_01372; DFH23_01371; DFH23_01370; DFH23_10091; DFH23_10090; DFH23_10089
Cell cycle: cpoB; pal; tolB; DFH23_00631; DFH23_00632; tolQ
Biopolymer transport protein ExbD/TolR, and Tetratricopeptide repeat: DFH23_05313; DFH23_05312; DFH23_05311; DFH23_05310; DFH23_05309
Ferrous iron transmembrane transporter activity, and cob(I)yrinic acid a,c-diamide adenosyltransferase activity: DFH23_01363; DFH23_01362; DFH23_01361; DFH23_01360; DFH23_01359
Mixed, incl. Threonine biosynthesis, and OsmC-like protein: DFH23_04819; DFH23_04820; DFH23_04822; thrB; DFH23_04824; GCA_000729995_08441
Mixed, incl. Protein secretion by the type II secretion system, and Pilus assembly: DFH23_01783; DFH23_04115; GCA_000729995_00846; GCA_000729995_01794; DFH23_03551; DFH23_03422; DFH23_00496; DFH23_00497; GCA_000729995_04540; GCA_000729995_04541; DFH23_04187; DFH23_04186; DFH23_04185; DFH23_04184; DFH23_04183; DFH23_04182; DFH23_04181; DFH23_04180; DFH23_04179; DFH23_04178; DFH23_04177; DFH23_04176; DFH23_01043; DFH23_00638; GCA_000729995_05209; GCA_000729995_05210; GCA_000729995_05211; GCA_000729995_05212; GCA_000729995_05410; GCA_000729995_05411; GCA_000729995_05413; DFH23_01121; DFH23_02940; DFH23_02840; DFH23_03860; GCA_000729995_08307
Protein secretion by the type II secretion system, and Pilus assembly: DFH23_01783; GCA_000729995_01794; DFH23_03551; DFH23_00496; DFH23_00497; GCA_000729995_04540; GCA_000729995_04541; DFH23_04187; DFH23_04186; DFH23_04185; DFH23_04184; DFH23_04183; DFH23_04182; DFH23_04181; DFH23_04180; DFH23_04179; DFH23_04178; DFH23_04177; DFH23_04176; DFH23_01043; DFH23_00638; GCA_000729995_05209; GCA_000729995_05210; GCA_000729995_05211; GCA_000729995_05212; GCA_000729995_05410; GCA_000729995_05411; GCA_000729995_05413
Mixed, incl. Protein secretion by the type II secretion system, and Type II/IV secretion system protein: DFH23_01783; GCA_000729995_01794; DFH23_00496; DFH23_00497; GCA_000729995_04540; GCA_000729995_04541; DFH23_04187; DFH23_04186; DFH23_04185; DFH23_04184; DFH23_04183; DFH23_04182; DFH23_04181; DFH23_04180; DFH23_04179; DFH23_04178; DFH23_04177; DFH23_04176; GCA_000729995_05410; GCA_000729995_05411; GCA_000729995_05413
Protein secretion by the type II secretion system, and Response to host defenses: DFH23_04187; DFH23_04186; DFH23_04185; DFH23_04184; DFH23_04183; DFH23_04182; DFH23_04181; DFH23_04180; DFH23_04179; DFH23_04178; DFH23_04177; DFH23_04176
Prokaryotic N-terminal methylation motif, and Protein secretion by the type II secretion system: DFH23_04183; DFH23_04182; DFH23_04181; DFH23_04180; DFH23_04179
Mixed, incl. Type II/IV secretion system protein, and Bacterial type II/III secretion system short domain: GCA_000729995_01794; DFH23_00496; DFH23_00497; GCA_000729995_04540; GCA_000729995_04541; GCA_000729995_05410; GCA_000729995_05411; GCA_000729995_05413
